Prostaglandin biosynthesis in Eleutherodactylus coqui

Class: Lipid metabolism. Proteins placed by automatic annotation (unreviewed entries).

Member: prostaglandin-E synthase (EC 5.3.99.3). Genes: GDO78_012917 (A0A8J6EZS3)
  prostaglandin H2 = prostaglandin E2 [RHEA:12893]
  prostaglandin H2 = (12S)-hydroxy-(5Z,8E,10E)-heptadecatrienoate + malonaldehyde [RHEA:48644]
Member. Genes: GDO78_009347 (A0A8J6K9B8)
  (9Z,12Z)-octadecadienoate + AH2 + O2 = (9R)-hydroxy-(10E,12Z)-octadecadienoate + A + H2O [RHEA:75447]
  (9Z,12Z)-octadecadienoate + AH2 + O2 = (9S)-hydroxy-(10E,12Z)-octadecadienoate + A + H2O [RHEA:75459]
  (9Z,12Z)-octadecadienoate + AH2 + O2 = (13S)-hydroxy-(9Z,11E)-octadecadienoate + A + H2O [RHEA:75451]
  (9Z,12Z)-octadecadienoate + AH2 + O2 = (13R)-hydroxy-(9Z,11E)-octadecadienoate + A + H2O [RHEA:75455]
Member. Genes: GDO78_013125 (A0A8J6K3J8)
  (9Z,12Z)-octadecadienoate + AH2 + O2 = (9S)-hydroxy-(10E,12Z)-octadecadienoate + A + H2O [RHEA:75459]
  (9Z,12Z)-octadecadienoate + AH2 + O2 = (9R)-hydroxy-(10E,12Z)-octadecadienoate + A + H2O [RHEA:75447]
  (9Z,12Z)-octadecadienoate + AH2 + O2 = (13S)-hydroxy-(9Z,11E)-octadecadienoate + A + H2O [RHEA:75451]
  (9Z,12Z)-octadecadienoate + AH2 + O2 = (13R)-hydroxy-(9Z,11E)-octadecadienoate + A + H2O [RHEA:75455]
